Purine and Pyrimidine Biosynthesis in Methylotenera mobilis JLW8
Subsystem of EMBL GEMs Methylotenera mobilis JLW8, a genome-scale metabolic model of Methylotenera mobilis JLW8. It holds 22 reactions and 20 genes.
The model file names no subsystems; reactions are grouped by the subsystem or pathway that their identifiers have in BiGG, VMH, KEGG or MetaCyc, so a group may be only a fragment of its pathway.

1. Adenylosuccinate synthase, EC 6.3.4.4
   L-Aspartate + GTP + IMP -> N6-(1,2-Dicarboxyethyl)-AMP + GDP + 2 H+ + Phosphate  (cytosol)
   Genes: WP_015831840.1

2. Adenylsuccinate lyase, EC 4.3.2.2
   N6-(1,2-Dicarboxyethyl)-AMP <-> AMP + Fumarate  (cytosol)
   Genes: WP_015831692.1

3. Adenylosuccinate lyase, EC 4.3.2.2
   (S)-2-[5-Amino-1-(5-phospho-D-ribosyl)imidazole-4-carboxamido]succinate <-> 5-Amino-1-(5-Phospho-D-ribosyl)imidazole-4-carboxamide + Fumarate  (cytosol)
   Genes: WP_015831692.1

4. Phosphoribosylaminoimidazolecarboxamide formyltransferase, EC 2.1.2.3
   10-Formyltetrahydrofolate + 5-Amino-1-(5-Phospho-D-ribosyl)imidazole-4-carboxamide <-> 5-Formamido-1-(5-phospho-D-ribosyl)imidazole-4-carboxamide + 5,6,7,8-Tetrahydrofolate  (cytosol)
   Genes: WP_015831351.1

5. IMP cyclohydrolase, EC 3.5.4.10
   H2O + IMP <-> 5-Formamido-1-(5-phospho-D-ribosyl)imidazole-4-carboxamide  (cytosol)
   Genes: WP_015831351.1

6. Aspartate carbamoyltransferase, EC 2.1.3.2
   L-Aspartate + Carbamoyl phosphate -> N-Carbamoyl-L-aspartate + H+ + Phosphate  (cytosol)
   Genes: WP_015831582.1

7. Dihydroorotase, EC 3.5.2.3
   (S)-Dihydroorotate + H2O <-> N-Carbamoyl-L-aspartate + H+  (cytosol)
   Genes: WP_015831581.1 or WP_015832956.1

8. CTP synthase (glutamine), EC 6.3.4.2
   ATP + L-Glutamine + H2O + UTP -> ADP + CTP + L-Glutamate + 2 H+ + Phosphate  (cytosol)
   Genes: WP_015832491.1

9. Dihydoorotic acid dehydrogenase (quinone8)
   (S)-Dihydroorotate + Ubiquinone-8 -> Orotate + Ubiquinol-8  (cytosol)
   Genes: WP_015832882.1

10. Orotate phosphoribosyltransferase, EC 2.4.2.10
   Orotidine 5'-phosphate + Diphosphate <-> Orotate + 5-Phospho-alpha-D-ribose 1-diphosphate  (cytosol)
   Genes: WP_015833185.1

11. Glutamine phosphoribosyldiphosphate amidotransferase, EC 2.4.2.14
   L-Glutamine + H2O + 5-Phospho-alpha-D-ribose 1-diphosphate -> L-Glutamate + Diphosphate + 5-Phospho-beta-D-ribosylamine  (cytosol)
   Genes: WP_015831931.1

12. Phosphoribosylglycinamide synthase, EC 6.3.4.13
   ATP + Glycine + 5-Phospho-beta-D-ribosylamine <-> ADP + N1-(5-Phospho-D-ribosyl)glycinamide + H+ + Phosphate  (cytosol)
   Genes: WP_015831350.1

13. GAR transformylase-T, EC 2.1.2.-
   ATP + Formate + N1-(5-Phospho-D-ribosyl)glycinamide -> ADP + N2-Formyl-N1-(5-phospho-D-ribosyl)glycinamide + H+ + Phosphate  (cytosol)
   Genes: WP_015832222.1

14. Phosphoribosylformylglycinamidine synthase, EC 6.3.5.3
   ATP + N2-Formyl-N1-(5-phospho-D-ribosyl)glycinamide + L-Glutamine + H2O -> ADP + 2-(Formamido)-N1-(5-phospho-D-ribosyl)acetamidine + L-Glutamate + H+ + Phosphate  (cytosol)
   Genes: WP_015831614.1

15. Phosphoribosylaminoimidazole synthase, EC 6.3.3.1
   ATP + 2-(Formamido)-N1-(5-phospho-D-ribosyl)acetamidine -> ADP + 5-amino-1-(5-phospho-D-ribosyl)imidazole + 2 H+ + Phosphate  (cytosol)
   Genes: WP_015833159.1

16. Dihydroorotic acid (menaquinone-8)
   (S)-Dihydroorotate + Menaquinone 8 -> Menaquinol 8 + Orotate  (cytosol)
   Genes: WP_015832882.1

17. Dihydoorotic acid dehydrogenase  irreversible, EC 1.3.99.11
   (S)-Dihydroorotate + O2 -> Hydrogen peroxide + Orotate  (cytosol)
   Genes: WP_015832882.1

18. IMP dehydrogenase, EC 1.1.1.205
   H2O + IMP + Nicotinamide adenine dinucleotide -> H+ + Nicotinamide adenine dinucleotide - reduced + Xanthosine 5'-phosphate  (cytosol)
   Genes: WP_015831904.1 or WP_015833031.1

19. GMP synthase, EC 6.3.5.2
   ATP + Ammonium + Xanthosine 5'-phosphate -> AMP + GMP + 2 H+ + Diphosphate  (cytosol)
   Genes: WP_015831546.1

20. GMP synthase, EC 6.3.5.2
   ATP + L-Glutamine + H2O + Xanthosine 5'-phosphate -> AMP + L-Glutamate + GMP + 2 H+ + Diphosphate  (cytosol)
   Genes: WP_015831546.1 or WP_015831903.1

21. Orotidine-5'-phosphate decarboxylase, EC 4.1.1.23
   H+ + Orotidine 5'-phosphate -> CO2 + UMP  (cytosol)
   Genes: WP_015832460.1

22. Phosphoribosylaminoimidazolesuccinocarboxamide synthase, EC 6.3.2.6
   5-amino-1-(5-phospho-D-ribosyl)imidazole-4-carboxylate + L-Aspartate + ATP -> (S)-2-[5-Amino-1-(5-phospho-D-ribosyl)imidazole-4-carboxamido]succinate + ADP + H+ + Phosphate  (cytosol)
   Genes: WP_015832914.1